Benzoate degradation in Stenotrophomonas maltophilia Ab55555
Subsystem of AGORA2 Stenotrophomonas maltophilia Ab55555, a genome-scale metabolic model of Stenotrophomonas maltophilia Ab55555, version 2.01. It holds 3 reactions and 4 genes.

1. 4-oxalocrotonate tautomerase, EC 5.3.2.6
   2-Hydroxymuconate <-> 4-Oxalocrotonate  (cytosol)
   Genes: WP_005408320.1 or A1OC_RS17265

2. 1,2-dihydrodihydroxybenzoate dehydrogenase, EC 1.3.1.25
   cis-1,2-dihydroxycyclohexa-3,5-diene-1-carboxylate + NAD+ -> Catechol + CO2 + H+ + NADH  (cytosol)
   Genes: WP_005409945.1

3. 4-carboxymuconolactone decarboxylase, EC 4.1.1.44
   2-Carboxy-2,5-dihydro-5-oxofuran-2-acetate + H+ -> 5-Oxo-4,5-dihydrofuran-2-acetate + CO2  (cytosol)
   Genes: WP_005411319.1

Genes: WP_005408320.1, A1OC_RS17265, WP_005409945.1, WP_005411319.1